One subsystem of EMBL GEMs Mycobacterium simiae MO323, a genome-scale metabolic model of Mycobacterium simiae MO323: 6 reactions and 4 genes.
The model file names no subsystems; reactions are grouped by the subsystem or pathway that their identifiers have in BiGG, VMH, KEGG or MetaCyc, so a group may be only a fragment of its pathway.

1. Acyl Carrier Protein Synthase, EC 3.6.1.-
   Coenzyme A + H2O -> 2 H+ + Pantetheine 4'-phosphate + Adenosine 3',5'-bisphosphate  (cytosol)
   Genes: WP_061557432.1

2. Hydroxymethylpyrimidine kinase (CTP)
   4-Amino-5-hydroxymethyl-2-methylpyrimidine + CTP -> 4-Amino-2-methyl-5-phosphomethylpyrimidine + CDP + H+  (cytosol)
   Genes: WP_061558164.1

3. Hydroxymethylpyrimidine kinase (UTP)
   4-Amino-5-hydroxymethyl-2-methylpyrimidine + UTP -> 4-Amino-2-methyl-5-phosphomethylpyrimidine + H+ + UDP  (cytosol)
   Genes: WP_061558164.1

4. Hydroxymethylpyrimidine kinase (GTP)
   4-Amino-5-hydroxymethyl-2-methylpyrimidine + GTP -> 4-Amino-2-methyl-5-phosphomethylpyrimidine + GDP + H+  (cytosol)
   Genes: WP_061558164.1

5. 2C-methyl-D-erythritol 2,4 cyclodiphosphate dehydratase
   2-C-methyl-D-erythritol 2,4-cyclodiphosphate + H+ + Ferredoxin (reduced form 4:2) -> 1-hydroxy-2-methyl-2-(E)-butenyl 4-diphosphate + H2O + Ferredoxin (oxidized form 4:2)  (cytosol)
   Genes: WP_061558946.1

6. Phosphopantothenate-cysteine ligase, EC 6.3.2.5
   D-4'-Phosphopantothenate + CTP + L-Cysteine -> N-((R)-4-Phosphopantothenoyl)-L-cysteine + CDP + H+ + Phosphate  (cytosol)
   Genes: WP_061559236.1

Subsystem: Vitamins and Cofactor Biosynthesis